Purine metabolism in Roseovarius nubinhibens ISM
Subsystem of EMBL GEMs Roseovarius nubinhibens ISM, a genome-scale metabolic model of Roseovarius nubinhibens ISM. It holds 3 reactions and 1 gene.
The model file names no subsystems; reactions are grouped by the subsystem or pathway that their identifiers have in BiGG, VMH, KEGG or MetaCyc, so a group may be only a fragment of its pathway.

1. Deoxyadenosine kinase, EC 2.7.1.76
   ATP + Deoxyadenosine => ADP + DAMP + H+  (cytosol)

2. Deoxyguanosine kinase, EC 2.7.1.113, 2.7.1.145, 2.7.1.74
   ATP + Deoxyguanosine => ADP + DGMP + H+  (cytosol)

3. Gnnuc, EC 3.2.2.8
   Guanosine + H2O => Guanine + D-Ribose  (cytosol)
   Genes: WP_009815099.1